A KEGG organism pathway
Organism: Planococcus halotolerans (Prokaryotes > Bacteria > Bacilli > Planococcus)
Derived from the reference map by orthology, which does not show that the pathway is active here.

[Genes]
DNR44_012340: 3'-5' exonuclease [K02342; EC 2.7.7.7]
dnaE (DNR44_014130): DNA polymerase III subunit alpha [K02337; EC 2.7.7.7]
DNR44_010580: PolC-type DNA polymerase III [K03763; EC 2.7.7.7]
dnaX (DNR44_003555): DNA polymerase III subunit gamma/tau [K02343; EC 2.7.7.7]
holB (DNR44_003505): DNA polymerase III subunit delta' [K02341; EC 2.7.7.7]
holA (DNR44_013180): DNA polymerase III subunit delta [K02340; EC 2.7.7.7]
dnaN (DNR44_003655): DNA polymerase III subunit beta [K02338; EC 2.7.7.7]
dnaB (DNR44_003775): replicative DNA helicase [K02314; EC 5.6.2.3]
DNR44_013055: DNA primase [K02316; EC 2.7.7.101]
ssb (DNR44_007760): single-stranded DNA-binding protein [K03111]
ssb (DNR44_003750): single-stranded DNA-binding protein [K03111]
DNR44_016285: reverse transcriptase-like protein [K03469; EC 3.1.26.4]
DNR44_011395: reverse transcriptase-like protein [K03469; EC 3.1.26.4]
DNR44_010485: ribonuclease HII [K03470; EC 3.1.26.4]
DNR44_013925: ribonuclease HIII [K03471; EC 3.1.26.4]
polA (DNR44_014055): DNA polymerase I [K02335; EC 2.7.7.7]
ligA (DNR44_015980): NAD-dependent DNA ligase LigA [K01972; EC 6.5.1.2]

The pathway described above: DNA replication - Planococcus halotolerans
KEGG pathway play03030
Class: Genetic Information Processing > Replication and repair

A complex network of interacting proteins and enzymes is required for DNA replication. Generally, DNA replication follows a multistep enzymatic pathway. At the DNA replication fork, a DNA helicase (DnaB or MCM complex) precedes the DNA synthetic machinery and unwinds the duplex parental DNA in cooperation with the SSB or RPA. On the leading strand, replication occurs continuously in a 5 to 3 direction, whereas on the lagging strand, DNA replication occurs discontinuously by synthesis and joining of short Okazaki fragments. In prokaryotes, the leading strand replication apparatus consists of a DNA polymerase (pol III core), a sliding clamp (beta), and a clamp loader (gamma delta complex). The DNA primase (DnaG) is needed to form RNA primers. Normally, during replication of the lagging-strand DNA template, an RNA primer is removed either by an RNase H or by the 5 to 3 exonuclease activity of DNA pol I, and the DNA ligase joins the Okazaki fragments. In eukaryotes, three DNA polymerases (alpha, delta, and epsilon) have been identified. DNA primase forms a permanent complex with DNA polymerase alpha. PCNA and RFC function as a clamp and a clamp loader. FEN 1 and RNase H1 remove the RNA from the Okazaki fragments and DNA ligase I joins the DNA.
